Protoporphyrin-IX biosynthesis in Aromatoleum aromaticum EbN1

Class: Porphyrin-containing compound metabolism. Proteins placed by automatic annotation (unreviewed entries).

Sub-pathway: coproporphyrinogen-III from 5-aminolevulinate
Step 1 of 4: porphobilinogen synthase (EC 4.2.1.24). Genes: hemB (ebA1071, Q5P7M3)
  2 5-aminolevulinate = porphobilinogen + 2 H2O + H(+) [RHEA:24064]
Step 2 of 4: hydroxymethylbilane synthase (EC 2.5.1.61). Genes: hemC (ebA1166, Q5P7H6)
  4 porphobilinogen + H2O = hydroxymethylbilane + 4 NH4(+) [RHEA:13185]
Step 3 of 4: uroporphyrinogen-III synthase (EC 4.2.1.75). Genes: hemD (ebA1165, Q5P7H7)
  hydroxymethylbilane = uroporphyrinogen III + H2O [RHEA:18965]

Sub-pathway: protoporphyrinogen-IX from coproporphyrinogen-III (AdoMet route)
Step 1 of 1: coproporphyrinogen dehydrogenase (EC 1.3.98.3). Genes: hemN (ebA5151, Q5P0W1)
  coproporphyrinogen III + 2 S-adenosyl-L-methionine = protoporphyrinogen IX + 2 5'-deoxyadenosine + 2 L-methionine + 2 CO2 [RHEA:15425]

Sub-pathway: protoporphyrin-IX from protoporphyrinogen-IX
Step 1 of 1. Genes: ebA1774 (Q5P6H5)
  protoporphyrinogen IX + 3 A = protoporphyrin IX + 3 AH2 [RHEA:62000]
